Pathway: Pyruvate metabolism - Lytechinus pictus (painted urchin)
KEGG pathway lpic00620
Organism: Lytechinus pictus (painted urchin) (Eukaryotes > Animals > other Deuterostomes > Echinoderms)
Projected from a reference pathway through KEGG orthologs, so not all of it need apply to this organism.
Class: Metabolism > Carbohydrate metabolism

## Reactions
- Pyruvate + Thiamin diphosphate => 2-(alpha-Hydroxyethyl)thiamine diphosphate. Pyruvate + Thiamin diphosphate <=> 2-(alpha-Hydroxyethyl)thiamine diphosphate + CO2 (R00014, EC 1.2.4.1). Catalysed by pyruvate dehydrogenase E1 component subunit alpha: 129258581; pyruvate dehydrogenase E1 component subunit beta: 129257478.
- 2-(alpha-Hydroxyethyl)thiamine diphosphate + Enzyme N6-(lipoyl)lysine <=> [Dihydrolipoyllysine-residue acetyltransferase] S-acetyldihydrolipoyllysine + Thiamin diphosphate (R03270, EC 1.2.4.1). Catalysed by pyruvate dehydrogenase E1 component subunit alpha: 129258581; pyruvate dehydrogenase E1 component subunit beta: 129257478.
- [Dihydrolipoyllysine-residue acetyltransferase] S-acetyldihydrolipoyllysine <=> Acetyl-CoA + Enzyme N6-(dihydrolipoyl)lysine. Acetyl-CoA + Enzyme N6-(dihydrolipoyl)lysine <=> CoA + [Dihydrolipoyllysine-residue acetyltransferase] S-acetyldihydrolipoyllysine (R02569, EC 2.3.1.12). Catalysed by pyruvate dehydrogenase E2 component (dihydrolipoyllysine-residue acetyltransferase): 129267414.
- (S)-Malate <=> Pyruvate + CO2. (S)-Malate + NADP+ <=> Pyruvate + CO2 + NADPH + H+ (R00216, EC 1.1.1.40). Catalysed by malate dehydrogenase (oxaloacetate-decarboxylating)(NADP+): 129259025.
- Oxaloacetate <=> (S)-Malate. (S)-Malate + NAD+ <=> Oxaloacetate + NADH + H+ (R00342, EC 1.1.1.37). Catalysed by malate dehydrogenase: 129265055; malate dehydrogenase: 129254414.
- Phosphoenolpyruvate => Pyruvate. ATP + Pyruvate <=> ADP + Phosphoenolpyruvate (R00200, EC 2.7.1.40). Catalysed by pyruvate kinase: 129257655.
- Acetyl phosphate => Acetate. Acetyl phosphate + H2O <=> Acetate + Orthophosphate (R00317, EC 3.6.1.7). Catalysed by acylphosphatase: 129265806.
- Acetate <=> Acetyl adenylate. ATP + Acetate <=> Diphosphate + Acetyl adenylate (R00316, EC 6.2.1.1). Catalysed by acetyl-CoA synthetase: 129265020.
- Acetyl adenylate <=> Acetyl-CoA. Acetyl adenylate + CoA <=> AMP + Acetyl-CoA (R00236, EC 6.2.1.1). Catalysed by acetyl-CoA synthetase: 129265020.
- Acetyl-CoA => Acetoacetyl-CoA. 2 Acetyl-CoA <=> CoA + Acetoacetyl-CoA (R00238, EC 2.3.1.9). Catalysed by acetyl-CoA C-acetyltransferase: 129258735, 129259177.
- Acetyl-CoA => Malonyl-CoA. ATP + Acetyl-CoA + HCO3- <=> ADP + Orthophosphate + Malonyl-CoA (R00742, EC 6.4.1.2). Catalysed by acetyl-CoA carboxylase / biotin carboxylase 1: 129282753.
- (R)-Lactate => Pyruvate. (R)-Lactate + 2 Ferricytochrome c <=> Pyruvate + 2 Ferrocytochrome c + 2 H+ (R00197, EC 1.1.2.4). Catalysed by D-lactate dehydrogenase (cytochrome): 129254905.
- Phosphoenolpyruvate => Pyruvate. Nucleoside triphosphate + Pyruvate <=> NDP + Phosphoenolpyruvate (R02320, EC 2.7.1.40). Catalysed by pyruvate kinase: 129257655.
- Oxaloacetate <=> Phosphoenolpyruvate. GTP + Oxaloacetate <=> GDP + Phosphoenolpyruvate + CO2 (R00431, EC 4.1.1.32). Catalysed by phosphoenolpyruvate carboxykinase (GTP): 129279435.
- Oxaloacetate <=> Phosphoenolpyruvate. ITP + Oxaloacetate <=> IDP + Phosphoenolpyruvate + CO2 (R00726, EC 4.1.1.32). Catalysed by phosphoenolpyruvate carboxykinase (GTP): 129279435.
- (S)-Malate <=> Fumarate. (S)-Malate <=> Fumarate + H2O (R01082, EC 4.2.1.2). Catalysed by fumarate hydratase, class I: 129276791, 129276793; fumarate hydratase, class II: 129264987.
- (S)-Lactate <=> Pyruvate. (S)-Lactate + NAD+ <=> Pyruvate + NADH + H+ (R00703, EC 1.1.1.27). Catalysed by L-lactate dehydrogenase: 129282975, 129283066.
- Ethanol <=> Acetaldehyde. Ethanol + NADP+ <=> Acetaldehyde + NADPH + H+ (R00746, EC 1.1.1.2). Catalysed by alcohol dehydrogenase (NADP+): 129256993, 129273382.
- Acetaldehyde <=> Acetate. Acetaldehyde + NAD+ + H2O <=> Acetate + NADH + H+ (R00710, EC 1.2.1.3). Catalysed by aldehyde dehydrogenase (NAD+): 129255033, 129257273, 129263381, 129263519, 129282669, 129283405; aldehyde dehydrogenase family 9 member A1: 129277163, 129278319; aldehyde dehydrogenase family 7 member A1: 129262546.
- Ethanol <=> Acetaldehyde. Ethanol + NAD+ <=> Acetaldehyde + NADH + H+ (R00754, EC 1.1.1.1). Catalysed by S-(hydroxymethyl)glutathione dehydrogenase / alcohol dehydrogenase: 129281564, 129281565.
- (R)-S-Lactoylglutathione => (R)-Lactate. (R)-S-Lactoylglutathione + H2O <=> Glutathione + (R)-Lactate (R01736, EC 3.1.2.6). Catalysed by hydroxyacylglutathione hydrolase: 129269018, 129269031.
- (R)-Lactaldehyde <=> Methylglyoxal. (R)-Lactaldehyde + NAD+ <=> Methylglyoxal + NADH + H+ (R02527, EC 1.1.1.79). Catalysed by glyoxylate/hydroxypyruvate reductase: 129282119.
- (R)-S-Lactoylglutathione <=> Methylglyoxal. (R)-S-Lactoylglutathione <=> Glutathione + Methylglyoxal (R02530, EC 4.4.1.5). Catalysed by lactoylglutathione lyase: 129264044, 129265584, 129265585.

## Other genes on the map
- 129268599: pyruvate dehydrogenase protein X component-like [K13997]
- 129273087: fumarylacetoacetate hydrolase domain-containing protein 2-like [K29029; EC 5.3.2.2]
- 129273088: fumarylacetoacetate hydrolase domain-containing protein 2-like [K29029; EC 5.3.2.2]
